One subsystem of 9646 (GEMsforTrophicLevels), a genome-scale metabolic model of Ailuropoda melanoleuca: 22 reactions and 27 genes.

- ATP + H+ + selenate → adenylylselenate + PPi in the cytosol. HMR_7128 (EC 2.7.7.4), encoded by PAPSS2 or PAPSS1.
- adenylylselenate + ATP → 3-phosphoadenylylselenate + ADP + H+ in the cytosol. HMR_7129 (EC 2.7.1.25), encoded by PAPSS2 or PAPSS1.
- 3-phosphoadenylylselenate + NADPH → H+ + NADP+ + PAP + selenite in the cytosol. HMR_7130, no gene assigned.
- 4 H+ + 3 NADPH + selenite ⇌ 3 H2O + 3 NADP+ + selenide in the cytosol. HMR_7131 (EC 1.8.1.9), encoded by TXNRD3 or TXNRD1.
- ATP + H2O + selenide → AMP + Pi + selenophosphate in the cytosol. HMR_7132 (EC 2.7.9.3), encoded by SEPHS1 or SEPHS2.
- alanine + H+ + pyridoxal-phosphate + selenide ⇌ pyridoxine-phosphate + selenocysteine in the cytosol. HMR_7133 (EC 4.4.1.16), encoded by SCLY.
- H2O + selenocystathionine ⇌ 2-oxobutyrate + H+ + NH3 + selenocysteine in the cytosol. HMR_7134 (EC 4.4.1.1), encoded by CTH.
- H2O + selenomethionine ⇌ 2-oxobutyrate + H+ + methaneselenol + NH3 in the cytosol. HMR_7137 (EC 4.4.1.1), encoded by CTH.
- H+ + SAH + se-methyl-L-selenocysteine ⇌ SAM + selenocysteine in the cytosol. HMR_7140 (EC 2.1.1.9), no gene assigned.
- H2O + selenocystathionine → selenohomocysteine + serine in the cytosol. HMR_7135 (EC 4.2.1.22), encoded by CBS.
- H2O + se-adenosyl-L-selenohomocysteine ⇌ adenosine + selenohomocysteine in the cytosol. HMR_7136 (EC 3.3.1.1), encoded by AHCYL1 or AHCYL2 or AHCY.
- H+ + NADPH + O2 + selenomethionine → H2O + NADP+ + selenomethionine-se-oxide in the cytosol. HMR_7138 (EC 1.14.13.8), encoded by FMO4 or FMO1 or FMO5 or FMO2 or FMO3. PMID 17173378, 15037206.
- ATP + H2O + selenomethionine ⇌ Pi + PPi + se-adenosylselenomethionine in the cytosol. HMR_7139 (EC 2.5.1.6), encoded by MAT2A or MAT2B or MAT1A.
- H2O + se-methyl-L-selenocysteine → H+ + methaneselenol + NH3 + pyruvate in the cytosol. HMR_7141 (EC 4.4.1.16), encoded by SCLY.
- ATP + selenomethionine + tRNA(met) → AMP + PPi + selenomethionyl-tRNA(met) in the cytosol. HMR_7620 (EC 6.1.1.10), encoded by MARS1 or MARS2.
- D-alanine + H2O + O2 → H+ + H2O2 + NH3 + pyruvate in the peroxisome. HMR_7647 (EC 1.4.3.3), encoded by DAO.
- DNA + se-adenosylselenomethionine → DNA-5-methylcytosine + H+ + se-adenosyl-L-selenohomocysteine in the nucleus. HMR_8640 (EC 2.1.1.37), encoded by (DNMT1 and DNMT3B) or DNMT3A or ENSAMEG00000010872.
- D-arginine + H2O + O2 → 5-guanidino-2-oxopentanoate + H+ + H2O2 + NH3 in the peroxisome. HMR_8689 (EC 1.4.3.3), encoded by DAO.
- D-ornithine + H2O + O2 → 5-amino-2-oxopentanoic acid + H+ + H2O2 + NH3 in the peroxisome. HMR_8690 (EC 1.4.3.3), encoded by DAO.
- 5-methyl-THF + selenohomocysteine → H+ + THF + selenomethionine in the nucleus. Methionine Synthase (EC 2.1.1.13), no gene assigned.
- 5-methyl-THF + selenohomocysteine → H+ + selenomethionine + THF in the endoplasmic reticulum. Methionine Synthase (EC 2.1.1.13), no gene assigned.
- H+ + NADPH + O2 + selenomethionine → H2O + NADP+ + selenomethionine-se-oxide in the endoplasmic reticulum. Flavin-Containing Monooxygenase (EC 1.14.13.8), encoded by FMO4 or FMO1 or FMO5 or FMO2 or FMO3.

Genes: PAPSS2, PAPSS1, TXNRD3, TXNRD1, SEPHS1, SEPHS2, SCLY, CTH, CBS, AHCYL1, AHCYL2, AHCY, FMO4, FMO1, FMO5, FMO2, FMO3, MAT2A, MAT2B, MAT1A, MARS1, MARS2, DAO, DNMT1, DNMT3B, DNMT3A, ENSAMEG00000010872

Subsystem: Metabolism of other amino acids